One subsystem of AGORA2 Prevotella copri CB7 DSM 18205, a genome-scale metabolic model of Prevotella copri CB7 DSM 18205, version 2.01: 11 reactions and 16 genes.
Reactions are grouped by the subsystem they have in other AGORA2 strains.

reaction | equation | compartment | EC | gene rule | PMID
ATP phosphoribosyltransferase | ATP + 5-Phospho-alpha-D-ribose 1-diphosphate -> Diphosphate + 1-(5-Phosphoribosyl)-ATP | cytoplasm | 2.4.2.17 | 537011.5.peg.2153 or 537011.5.peg.3043 | -
phosphoribosyl-ATP pyrophosphatase | H2O + 1-(5-Phosphoribosyl)-ATP -> H+ + Diphosphate + 1-(5-Phosphoribosyl)-AMP | cytoplasm | 3.6.1.31 | 537011.5.peg.2097 or 537011.5.peg.2895 | -
phosphoribosyl-AMP cyclohydrolase | H2O + 1-(5-Phosphoribosyl)-AMP -> 1-(5-Phosphoribosyl)-5-[(5-phosphoribosylamino)methylideneamino]imidazole-4-carboxamide | cytoplasm | 3.5.4.19 | 537011.5.peg.2097 or 537011.5.peg.2895 | -
1-(5-phosphoribosyl)-5-[(5-phosphoribosylamino)methylideneamino)imidazole-4-carboxamide isomerase | 1-(5-Phosphoribosyl)-5-[(5-phosphoribosylamino)methylideneamino]imidazole-4-carboxamide <-> 5-[(5-phospho-1-deoxyribulos-1-ylamino)methylideneamino]-1-(5-phosphoribosyl)imidazole-4-carboxamide | cytoplasm | 5.3.1.16 | 537011.5.peg.2099 or 537011.5.peg.2897 | -
Imidazole-glycerol-3-phosphate synthase | L-glutamine + 5-[(5-phospho-1-deoxyribulos-1-ylamino)methylideneamino]-1-(5-phosphoribosyl)imidazole-4-carboxamide -> 5-Amino-1-(5-Phospho-D-ribosyl)imidazole-4-carboxamide + D-erythro-1-(Imidazol-4-yl)glycerol 3-phosphate + L-glutamate + H+ | cytoplasm | 2.4.2.- | 537011.5.peg.2100 or 537011.5.peg.2732 or 537011.5.peg.2898 or 537011.5.peg.416 | -
imidazoleglycerol-phosphate dehydratase | D-erythro-1-(Imidazol-4-yl)glycerol 3-phosphate -> H2O + 3-(Imidazol-4-yl)-2-oxopropyl phosphate | cytoplasm | 4.2.1.19 | 537011.5.peg.5299 or 537011.5.peg.802 | -
Histidinol-phosphate aminotransferase (EC 2.6.1.9) | 2-Oxoglutarate + L-Histidinol phosphate <-> L-glutamate + 3-(Imidazol-4-yl)-2-oxopropyl phosphate | cytoplasm | 2.6.1.9 | 537011.5.peg.2151 or 537011.5.peg.3041 | -
histidinol-phosphatase | H2O + L-Histidinol phosphate -> L-Histidinol + phosphate | cytoplasm | 3.1.3.15 | 537011.5.peg.5299 or 537011.5.peg.802 | -
histidinol dehydrogenase | H2O + L-Histidinol + 2 NAD+ -> 3 H+ + L-histidine + 2 NADH | cytoplasm | 1.1.1.23 | 537011.5.peg.2152 or 537011.5.peg.3042 | -
L-histidinol:NAD+ oxidoreductase | L-Histidinol + NAD+ <-> H+ + L-Histidinal + NADH | cytoplasm | - | 537011.5.peg.2152 or 537011.5.peg.3042 | -
L-histidinal:NAD+ oxidoreductase | H2O + L-Histidinal + NAD+ -> 2 H+ + L-histidine + NADH | cytoplasm | - | 537011.5.peg.2152 or 537011.5.peg.3042 | -

Subsystem: Histidine metabolism